Pyridoxal 5'-phosphate salvage in Hermetia illucens

Class: Cofactor metabolism. Proteins placed by automatic annotation (unreviewed entries).

Sub-pathway: pyridoxal 5'-phosphate from pyridoxal
Step 1 of 1: pyridoxal kinase (EC 2.7.1.35). Genes: HERILL_LOCUS5234 (A0A7R8UJU3)
  pyridoxal + ATP = pyridoxal 5'-phosphate + ADP + H(+) [RHEA:10224]
  pyridoxamine + ATP = pyridoxamine 5'-phosphate + ADP + H(+) [RHEA:25104]
  pyridoxine + ATP = pyridoxine 5'-phosphate + ADP + H(+) [RHEA:25108]
Step 1 of 1: pyridoxal kinase (EC 2.7.1.35). Genes: HERILL_LOCUS5236 (A0A7R8UJU4)
  pyridoxal + ATP = pyridoxal 5'-phosphate + ADP + H(+) [RHEA:10224]
  pyridoxine + ATP = pyridoxine 5'-phosphate + ADP + H(+) [RHEA:25108]
  pyridoxamine + ATP = pyridoxamine 5'-phosphate + ADP + H(+) [RHEA:25104]

Not placed at a step:
Other members. Genes: HERILL_LOCUS14164 (A0A7R8V2W8), HERILL_LOCUS14165 (A0A7R8YZN7), HERILL_LOCUS15388 (A0A7R8Z207)
